A KEGG organism pathway
Organism: Quillaja saponaria (soapbark tree) (Eukaryotes > Plants > Eudicots > Quillaja family)
The steps and any description are KEGG's general ones. This genome's genes are matched to them by orthology.

## Interactions and regulation (reference wiring, genes placed by orthology)
- O6P43_016509 [RAPTOR]/O6P43_026318 [RAPTOR] binds O6P43_031157 [MTOR]/O6P43_031172 [MTOR].
- O6P43_031157 [MTOR]/O6P43_031172 [MTOR] binds O6P43_021224 [MLST8].
- The complex of O6P43_016509 [RAPTOR]/O6P43_026318 [RAPTOR] + O6P43_031157 [MTOR]/O6P43_031172 [MTOR] + O6P43_021224 [MLST8] inhibits the complex of O6P43_016715 [ULK2]/O6P43_026464 [ULK2] + O6P43_030362 [ATG13]/O6P43_023338 [ATG13]/O6P43_023342 [ATG13] + O6P43_002963 [ATG11]/O6P43_022227 [ATG11] + O6P43_024677 [ATG101]/O6P43_033789 [ATG101] by phosphorylation.
- The complex of O6P43_016509 [RAPTOR]/O6P43_026318 [RAPTOR] + O6P43_031157 [MTOR]/O6P43_031172 [MTOR] + O6P43_021224 [MLST8] activates O6P43_030173 [IGBP1]/O6P43_014993 [IGBP1].
- O6P43_030173 [IGBP1]/O6P43_014993 [IGBP1] activates O6P43_025375 [PPP2C] group (O6P43_025375 [PPP2C], O6P43_009442 [PPP2C], O6P43_003818 [PPP2C], O6P43_005794 [PPP2C], O6P43_022002 [PPP2C], O6P43_033091 [PPP2C]).
- O6P43_025375 [PPP2C] group inhibits the complex of O6P43_016715 [ULK2]/O6P43_026464 [ULK2] + O6P43_030362 [ATG13]/O6P43_023338 [ATG13]/O6P43_023342 [ATG13] + O6P43_002963 [ATG11]/O6P43_022227 [ATG11] + O6P43_024677 [ATG101]/O6P43_033789 [ATG101] by dephosphorylation.
- O6P43_016715 [ULK2]/O6P43_026464 [ULK2] activates O6P43_030362 [ATG13]/O6P43_023338 [ATG13]/O6P43_023342 [ATG13].
- O6P43_030362 [ATG13]/O6P43_023338 [ATG13]/O6P43_023342 [ATG13] binds O6P43_024677 [ATG101]/O6P43_033789 [ATG101] and O6P43_002963 [ATG11]/O6P43_022227 [ATG11].
- O6P43_002963 [ATG11]/O6P43_022227 [ATG11] binds O6P43_024677 [ATG101]/O6P43_033789 [ATG101].
- O6P43_033174 [PIK3C3] activates 1-Phosphatidyl-D-myo-inositol by phosphorylation.
- O6P43_026765 [ATG10L] activates O6P43_018372 [ATG12].
- O6P43_020534 [ATG5]/O6P43_014232 [ATG5] binds O6P43_018372 [ATG12].
- O6P43_030793 [ATG16L1]/O6P43_022617 [ATG16L1] binds the complex of O6P43_018372 [ATG12] + O6P43_020534 [ATG5]/O6P43_014232 [ATG5].
- The complex of O6P43_030793 [ATG16L1]/O6P43_022617 [ATG16L1] + O6P43_018372 [ATG12] + O6P43_020534 [ATG5]/O6P43_014232 [ATG5] indirectly activates O6P43_034099 [GABARAP] group (O6P43_034099 [GABARAP], O6P43_007309 [GABARAP], O6P43_017389 [GABARAP], O6P43_024328 [GABARAP], O6P43_000572 [GABARAP], O6P43_028671 [GABARAP], O6P43_011925 [GABARAP], O6P43_003735 [GABARAP], O6P43_013703 [GABARAP], O6P43_021179 [GABARAP], O6P43_031248 [GABARAP], O6P43_021926 [GABARAP]).
- The complex of O6P43_030793 [ATG16L1]/O6P43_022617 [ATG16L1] + O6P43_018372 [ATG12] + O6P43_020534 [ATG5]/O6P43_014232 [ATG5] activates O6P43_029891 [ATG3].
- O6P43_029891 [ATG3] activates O6P43_034099 [GABARAP] group.
- O6P43_017268 [ATG4]/O6P43_017270 [ATG4]/O6P43_026889 [ATG4] activates O6P43_034099 [GABARAP] group.
- O6P43_017268 [ATG4]/O6P43_017270 [ATG4]/O6P43_026889 [ATG4] inhibits the complex of O6P43_034099 [GABARAP] group + Phosphatidylethanolamine.
- O6P43_012758 [ATG7]/O6P43_031930 [ATG7] activates O6P43_018372 [ATG12] and O6P43_034099 [GABARAP] group.

## Genes
- O6P43_016509: regulatory-associated protein of TOR 1-like [K07204]
- O6P43_026318: regulatory-associated protein of TOR 1-like [K07204]
- O6P43_031157: Serine/threonine-protein kinase TOR [K07203; EC 2.7.11.1]
- O6P43_031172: Serine/threonine-protein kinase TOR [K07203; EC 2.7.11.1]
- O6P43_021224: WD40 repeat [K08266]
- O6P43_016715: Kinase family protein [K08269; EC 2.7.11.1]
- O6P43_026464: Kinase family protein [K08269; EC 2.7.11.1]
- O6P43_030362: Autophagy-related protein [K08331]
- O6P43_023338: Autophagy-related protein [K08331]
- O6P43_023342: Autophagy-related protein [K08331]
- O6P43_024677: Autophagy-related protein [K19730]
- O6P43_033789: Autophagy-related protein [K19730]
- O6P43_002963: Autophagy-related protein 11 [K08330]
- O6P43_022227: Autophagy-related protein 11 [K08330]
- O6P43_030173: PP2A regulatory subunit TAP46 [K17606]
- O6P43_014993: PP2A regulatory subunit TAP46 [K17606]
- O6P43_025375: Serine/threonine-protein phosphatase [K04382; EC 3.1.3.16]
- O6P43_009442: Serine/threonine-protein phosphatase [K04382; EC 3.1.3.16]
- O6P43_003818: Serine/threonine-protein phosphatase [K04382; EC 3.1.3.16]
- O6P43_005794: Serine/threonine-protein phosphatase [K04382; EC 3.1.3.16]
- O6P43_022002: Serine/threonine-protein phosphatase [K04382; EC 3.1.3.16]
- O6P43_033091: Serine/threonine-protein phosphatase [K04382; EC 3.1.3.16]
- O6P43_010522: Autophagy-related protein 9 [K17907]
- O6P43_006918: Autophagy-related protein 9 [K17907]
- O6P43_011708: Autophagy-related protein 2 [K17906]
- O6P43_022239: Autophagy-related protein like [K17908]
- O6P43_017771: beclin-1-like protein [K08334]
- O6P43_033174: Phosphatidylinositol 3-kinase [K00914; EC 2.7.1.137]
- O6P43_003953: Kinase family protein [K08333; EC 2.7.11.1]
- O6P43_018372: Ubiquitin-like protein ATG12 [K08336]
- O6P43_020534: Autophagy protein 5 [K08339]
- O6P43_014232: Autophagy protein 5 [K08339]
- O6P43_030793: WD40 repeat [K17890]
- O6P43_022617: WD40 repeat [K17890]
- O6P43_012758: ubiquitin-like modifier-activating enzyme atg7 [K08337]
- O6P43_031930: ubiquitin-like modifier-activating enzyme atg7 [K08337]
- O6P43_026765: ubiquitin-like-conjugating enzyme ATG10 [K17888]
- O6P43_029891: Autophagy-related protein 3 [K08343]
- O6P43_034099: Autophagy-related protein [K08341]
- O6P43_007309: Autophagy-related protein [K08341]
- O6P43_017389: Autophagy-related protein [K08341]
- O6P43_024328: Autophagy-related protein [K08341]
- O6P43_000572: Autophagy-related protein [K08341]
- O6P43_028671: Autophagy-related protein [K08341]
- O6P43_011925: Autophagy-related protein [K08341]
- O6P43_003735: Autophagy-related protein [K08341]
- O6P43_013703: Autophagy-related protein [K08341]
- O6P43_021179: Autophagy-related protein [K08341]
- O6P43_031248: Autophagy-related protein [K08341]
- O6P43_021926: Autophagy-related protein [K08341]
- O6P43_017268: Cysteine protease [K08342; EC 3.4.22.-]
- O6P43_017270: Cysteine protease [K08342; EC 3.4.22.-]
- O6P43_026889: Cysteine protease [K08342; EC 3.4.22.-]

This pathway is Autophagy - other - Quillaja saponaria (soapbark tree).
KEGG pathway qsa04136
Class: Cellular Processes > Transport and catabolism

Autophagy is a degradative pathway for the removal of cytoplasmic materials in eukaryotic cells, and is characterized by the formation of a double-membrane structure called the autophagosome, either in a housekeeping capacity or during stress and senescence. The process of autophagy could be divided into several stages: induction, vesicle nucleation, elongation and closure, and fusion and digestion. Most essential autophagic machineries are conserved throughout eukaryotes (see map04140 for animals and map04138 for fungi). This map is for other eukaryotes including plants and protists, where autophagy related genes (ATGs) play similar roles in the life cycle. However, autophagy has been relatively less studied in lower eukaryotes.
